A KEGG organism pathway
Organism: Pempheris klunzingeri (Eukaryotes > Animals > Fishes > other Teleostei)
The steps and any description are KEGG's general ones. This genome's genes are matched to them by orthology.
Only part of this genome's gene assignments is listed here.

[Interactions and regulation (reference wiring, genes placed by orthology)]
  atm phosphorylates 139220181 [BRCA1].
  139220181 [BRCA1] binds bard1, palb2 and abraxas1.
  139220181 [BRCA1] is linked to sem1 (relation type not given).

[Genes]
  pnpt1 (139210626): polyribonucleotide nucleotidyltransferase [K00962; EC 2.7.7.8]
  cdk1 (139210540): cyclin-dependent kinase 1 [K02087; EC 2.7.11.22, 2.7.11.23]
  cdk2 (139208181): cyclin-dependent kinase 2 [K02206; EC 2.7.11.22]
  mcm5 (139216254): DNA replication licensing factor MCM5 [K02209; EC 5.6.2.3]
  mcm7 (139207702): DNA replication licensing factor MCM7 [K02210; EC 5.6.2.3]
  mcm4 (139214216): DNA replication licensing factor MCM4 [K02212; EC 5.6.2.3]
  chek1 (139213120): serine/threonine-protein kinase CHEK1 [K02216; EC 2.7.11.1]
  pold1 (139216455): DNA polymerase delta subunit 1 [K02327; EC 2.7.7.7]
  pold2 (139203363): DNA polymerase delta subunit 2 [K02328]
  mcm2 (139217389): DNA replication licensing factor MCM2 [K02540; EC 5.6.2.3]
  mcm3 (139217696): DNA replication licensing factor MCM3 [K02541; EC 5.6.2.3]
  mcm6 (139214156): DNA replication licensing factor MCM6 [K02542; EC 5.6.2.3]
  rad1 (139218513): cell cycle checkpoint protein [K02830; EC 3.1.11.2]
  ssbp1 (139221833): single-strand DNA-binding protein [K03111]
  top3b (139203727): DNA topoisomerase III [K03165; EC 5.6.2.1]
  top3a (139216551): DNA topoisomerase III [K03165; EC 5.6.2.1]
  pold3 (139214374): DNA polymerase delta subunit 3 [K03504]
  pold4 (139199010): DNA polymerase delta subunit 4 [K03505]
  tp53 (139222758): tumor protein p53 [K04451]
  rad51 (139217781): DNA repair protein RAD51 [K04482]
  atm (139200358): serine-protein kinase ATM [K04728; EC 2.7.11.1]
  atr (139211504): serine/threonine-protein kinase ATR [K06640; EC 2.7.11.1]
  rad17 (139203832): cell cycle checkpoint protein [K06662]
  rpa1 (139199885): replication factor A1 [K07466]
  139213553: replication factor A1 [K07466]
  mlh1 (139210672): DNA mismatch repair protein MLH1 [K08734]
  msh6 (139210459): DNA mismatch repair protein MSH6 [K08737]
  mus81 (139222854): crossover junction endonuclease MUS81 [K08991; EC 3.1.22.-]
  slx4 (139199483): structure-specific endonuclease subunit SLX4 (BTB/POZ domain-containing protein 12) [K10484]
  ube2na (139201010): ubiquitin-conjugating enzyme E2 N [K10580; EC 2.3.2.23]
  ube2nb (139221691): ubiquitin-conjugating enzyme E2 N [K10580; EC 2.3.2.23]
  herc2 (139202872): E3 ubiquitin-protein ligase HERC2 [K10595; EC 2.3.2.26]
  139220181: breast cancer type 1 susceptibility protein [K10605; EC 2.3.2.27]
  rad18 (139214409): E3 ubiquitin-protein ligase RAD18 [K10627; EC 2.3.2.27]
  bard1 (139208623): BRCA1-associated RING domain protein 1 [K10683]
  139209867: ubiquitin-conjugating enzyme E2 variant [K10704]
  ube2v2 (139213951): ubiquitin-conjugating enzyme E2 variant [K10704]
  ube2v1 (139217932): ubiquitin-conjugating enzyme E2 variant [K10704]
  topbp1 (139221481): topoisomerase (DNA) II binding protein 1 [K10728]
  rpa3 (139215499): replication factor A3 [K10740]
  dna2 (139200563): DNA replication ATP-dependent helicase/nuclease Dna2 [K10742; EC 5.6.2.3, 3.1.-.-]
  lig1 (139214748): DNA ligase 1 [K10747; EC 6.5.1.1, 6.5.1.6, 6.5.1.7]
  nbn (139205115): nibrin [K10867]
  rad51b (139217850): RAD51-like protein 1 [K10869]
  rad51d (139213060): RAD51-like protein 3 [K10871]
  rad54b (139205297): DNA repair and recombination protein RAD54B [K10877; EC 5.6.2.-]
  xrcc2 (139220941): DNA-repair protein XRCC2 [K10879]
  xrcc3 (139217787): DNA-repair protein XRCC3 [K10880]
  sem1 (139215643): 26 proteasome complex subunit DSS1 [K10881]
  palb2 (139199102): partner and localizer of BRCA2 [K10897]
  blm (139201219): bloom syndrome protein [K10901; EC 5.6.2.4]
  recql5 (139216511): ATP-dependent DNA helicase Q5 [K10902; EC 5.6.2.4]
  hus1 (139221236): HUS1 checkpoint protein [K10903]
  rmi1 (139204516): RecQ-mediated genome instability protein 1 [K10990]
  rad9a (139206720): cell cycle checkpoint control protein RAD9A [K10994; EC 3.1.11.2]
  pds5a (139198600): sister chromatid cohesion protein PDS5 [K11267]
  pds5b (139212857): sister chromatid cohesion protein PDS5 [K11267]
  brcc3 (139218458): BRCA1/BRCA2-containing complex subunit 3 [K11864; EC 3.4.19.-]
  pif1 (139214650): ATP-dependent DNA helicase PIF1 [K15255; EC 5.6.2.3]
  gen1 (139218075): holliday junction resolvase GEN1/YEN1 [K15338; EC 3.1.-.-]
  rmi2 (139217181): RecQ-mediated genome instability protein 2 [K15365]
  pias4a (139202970): E3 SUMO-protein ligase PIAS4 [K16065; EC 2.3.2.27]
  abraxas1 (139218994): BRCA1-A complex subunit Abraxas [K20774]
  uimc1 (139213439): BRCA1-A complex subunit RAP80 [K20775]
  mdc1 (139205757): mediator of DNA damage checkpoint protein 1 [K20780]
  tp53bp1 (139200027): tumor suppressor p53-binding protein 1 [K20915]
  nsmce2 (139205406): E3 SUMO-protein ligase NSE2 [K22756; EC 2.3.2.-]
  smc5 (139209589): structural maintenance of chromosomes protein 5 [K22803]
  ndnl2 (139210370): non-structural maintenance of chromosomes element 3 [K22823]
  zswim7 (139213104): zinc finger SWIM domain-containing protein 7 [K25770]

Name of this pathway: Homologous recombination - Pempheris klunzingeri
KEGG pathway pklu03440
Class: Genetic Information Processing > Replication and repair
